A KEGG organism pathway
Organism: Halobaculum sp. CBA1158 (Prokaryotes > Archaea > Methanobacteriota > Halobaculum)
The steps and any description are KEGG's general ones. This genome's genes are matched to them by orthology.

Reactions
- UDP-alpha-D-galactose <=> UDP-glucose. UDP-glucose <=> UDP-alpha-D-galactose (R00291, EC 5.1.3.2). Catalysed by UDP-glucose 4-epimerase: Hbl1158_10575, Hbl1158_11235, Hbl1158_15475.
- D-Galactonate => 2-Dehydro-3-deoxy-D-galactonate. D-Galactonate <=> 2-Dehydro-3-deoxy-D-galactonate + H2O (R03033, EC 4.2.1.140, 4.2.1.6). Catalysed by galactonate dehydratase: dgoD (Hbl1158_09625); gluconate/galactonate dehydratase: Hbl1158_11715.
- 2-Dehydro-3-deoxy-6-phospho-D-galactonate => D-Glyceraldehyde 3-phosphate. 2-Dehydro-3-deoxy-6-phospho-D-galactonate <=> Pyruvate + D-Glyceraldehyde 3-phosphate (R01064, EC 4.1.2.55). Catalysed by 2-dehydro-3-deoxy-phosphogluconate/2-dehydro-3-deoxy-6-phosphogalactonate aldolase: Hbl1158_12555.
- alpha-D-Glucose <=> alpha-D-Glucose 6-phosphate. ATP + alpha-D-Glucose <=> ADP + alpha-D-Glucose 6-phosphate (R01786, EC 2.7.1.2). Catalysed by glucokinase: Hbl1158_04575.
- D-Glucose 1-phosphate <=> alpha-D-Glucose 6-phosphate (R00959, EC 5.4.2.2). Catalysed by phosphomannomutase / phosphoglucomutase: glmM (Hbl1158_01170).

Other genes on the map
- Hbl1158_05260: sugar kinase [K28886; EC 2.7.1.178, 2.7.1.58]

Name of this pathway: Galactose metabolism - Halobaculum sp. CBA1158
KEGG pathway hacb00052
Class: Metabolism > Carbohydrate metabolism

Modules complete in this genome
- Galactonate degradation, De Ley-Doudoroff pathway, galactonate => glycerate-3P (M00552)
